MapMan bin: nucleotide metabolism > synthesis > pyrimidine
Species: Eucalyptus grandis
Database: MapMan bin assignment (MapMan 3, Phytozome 201)
Identifier: 23.1.1
Parent bin: nucleotide metabolism > synthesis
Child terms with annotated genes: nucleotide metabolism > synthesis > pyrimidine > dihydroorotate dehydrogenase (1); nucleotide metabolism > synthesis > pyrimidine > orotate phosphoribosyltransferase (1); nucleotide metabolism > synthesis > pyrimidine > CTP synthetase (3); nucleotide metabolism > synthesis > pyrimidines (1); nucleotide metabolism > synthesis > pyrimidines (1); nucleotide metabolism > synthesis > pyrimidines (1); nucleotide metabolism > synthesis > pyrimidines (1); nucleotide metabolism > synthesis > pyrimidines (1); nucleotide metabolism > synthesis > pyrimidines (1); nucleotide metabolism > synthesis > pyrimidines (1); nucleotide metabolism > synthesis > pyrimidines (1); nucleotide metabolism > synthesis > pyrimidines (1); nucleotide metabolism > synthesis > pyrimidines (1); nucleotide metabolism > synthesis > pyrimidines (1)

nucleotide metabolism > synthesis > pyrimidine > dihydroorotate dehydrogenase (1):
- LOC104419883 (dihydroorotate dehydrogenase (quinone), mitochondrial)

nucleotide metabolism > synthesis > pyrimidine > orotate phosphoribosyltransferase (1):
- LOC104455942 (uridine 5'-monophosphate synthase)

nucleotide metabolism > synthesis > pyrimidine > CTP synthetase (3):
- LOC104426803 (CTP synthase)
- LOC104445847 (CTP synthase)
- LOC104448691 (CTP synthase)

nucleotide metabolism > synthesis > pyrimidines (1):
adenine

nucleotide metabolism > synthesis > pyrimidines (1):
adenosine

nucleotide metabolism > synthesis > pyrimidines (1):
amp

nucleotide metabolism > synthesis > pyrimidines (1):
adp

nucleotide metabolism > synthesis > pyrimidines (1):
- atp

nucleotide metabolism > synthesis > pyrimidines (1):
cytidine

nucleotide metabolism > synthesis > pyrimidines (1):
cmp

nucleotide metabolism > synthesis > pyrimidines (1):
cdp

nucleotide metabolism > synthesis > pyrimidines (1):
ctp

nucleotide metabolism > synthesis > pyrimidines (1):
- dctp

nucleotide metabolism > synthesis > pyrimidines (1):
- thymidine
